One subsystem of EMBL GEMs Peptoanaerobacter stomatis CM2, a genome-scale metabolic model of Peptoanaerobacter stomatis CM2: 61 reactions and 73 genes.
The model file names no subsystems; reactions are grouped by the subsystem or pathway that their identifiers have in BiGG, VMH, KEGG or MetaCyc, so a group may be only a fragment of its pathway.

- H+ [extracellular space] + 2-Phosphoglycolate [extracellular space] <=> 2-Phosphoglycolate [cytosol] + H+ [cytosol]. 2 Phosphoglycolate transport inout via proton symport, no gene assigned.
- 3'-AMP [extracellular space] + H+ [extracellular space] <=> H+ [cytosol] + 3'-AMP [cytosol]. 3  AMP transport inout via proton symport, no gene assigned.
- 3'-cmp [extracellular space] + H+ [extracellular space] <=> H+ [cytosol] + 3'-cmp [cytosol]. 3  CMP transport in via proton symport, no gene assigned.
- 3'-UMP [extracellular space] + H+ [extracellular space] <=> H+ [cytosol] + 3'-UMP [cytosol]. 3  UMP transport in via proton symport, no gene assigned.
- L Arabinitol [extracellular space] <=> L Arabinitol [cytosol]. L arabinitol transport via passive diffusion, no gene assigned.
- ATP [cytosol] + H2O [cytosol] + L-Alanine [extracellular space] => ADP [cytosol] + L-Alanine [cytosol] + H+ [cytosol] + Phosphate [cytosol]. L-alanine transport via ABC system, encoded by WP_009528113.1 and WP_009528114.1 and WP_009528115.1 and WP_009528116.1 and WP_009528117.1.
- ATP [cytosol] + Calcium [cytosol] + H2O [cytosol] => ADP [cytosol] + H+ [cytosol] + Phosphate [cytosol] + Calcium [extracellular space]. Calcium efflux  via ABC system (EC 3.6.3, 3.6.3.8), encoded by WP_009527650.1.
- ATP [cytosol] + Cadmium [cytosol] + H2O [cytosol] => ADP [cytosol] + H+ [cytosol] + Phosphate [cytosol] + Cadmium [extracellular space]. Cadmium transport out via ABC system (EC 3.6.3.46), encoded by WP_009526860.1 or WP_009527640.1.
- ATP [cytosol] + H2O [cytosol] + Choline [extracellular space] => ADP [cytosol] + Choline [cytosol] + H+ [cytosol] + Phosphate [cytosol]. Choline transport via ABC system, encoded by WP_009524769.1 and WP_009526558.1 and WP_009526559.1 and WP_009526560.1.
- ATP [cytosol] + H2O [cytosol] + Choline sulfate [extracellular space] => ADP [cytosol] + H+ [cytosol] + Phosphate [cytosol] + Choline sulfate [cytosol]. Choline sulfate transport in via ABC system, encoded by WP_009524769.1 and WP_009526558.1 and WP_009526559.1 and WP_009526560.1.
- ATP [cytosol] + H2O [cytosol] + Co2+ [extracellular space] => ADP [cytosol] + Co2+ [cytosol] + H+ [cytosol] + Phosphate [cytosol]. Cobalt transport via ABC system, encoded by WP_009528314.1 and WP_009528315.1 and WP_009528316.1.
- CoA [extracellular space] <=> CoA [cytosol]. COAt, no gene assigned.
- Cytosine [extracellular space] + H+ [extracellular space] => Cytosine [cytosol] + H+ [cytosol]. Cytosine transport in via proton symport, no gene assigned.
- D-Alanine [extracellular space] + H+ [extracellular space] <=> D-Alanine [cytosol] + H+ [cytosol]. D-alanine transport via proton symport, encoded by WP_009527130.1.
- Dodecanoate (n-C12:0) [periplasm] + H+ [periplasm] => Dodecanoate (n-C12:0) [cytosol] + H+ [cytosol]. Dodecanoate transport via proton symport, no gene assigned.
- ATP [cytosol] + H2O [cytosol] + Cys-Gly [extracellular space] => ADP [cytosol] + Cys-Gly [cytosol] + H+ [cytosol] + Phosphate [cytosol]. Dipeptide transport via ABC system  cgly, encoded by WP_009527645.1 and WP_009527646.1 and WP_009527647.1 and WP_009527648.1.
- H+ [extracellular space] + D-Serine [extracellular space] <=> H+ [cytosol] + D-Serine [cytosol]. D-serine transport via proton symport, encoded by WP_009527130.1.
- ATP [cytosol] + H2O [cytosol] + Fe2+ [extracellular space] => ADP [cytosol] + Fe2+ [cytosol] + H+ [cytosol] + Phosphate [cytosol]. Iron (II) transport via ABC system, encoded by WP_009527356.1 or (WP_009527355.1 and WP_009527356.1).
- H+ [extracellular space] + Folate [extracellular space] <=> H+ [cytosol] + Folate [cytosol]. Folate transport via proton simport, no gene assigned.
- Formate [extracellular space] + H+ [extracellular space] => Formate [cytosol] + H+ [cytosol]. Formate transport in via proton symport, encoded by WP_009527573.1.
- ATP [cytosol] + H2O [cytosol] + D-Galactose [extracellular space] => ADP [cytosol] + D-Galactose [cytosol] + H+ [cytosol] + Phosphate [cytosol]. D-galactose transport via ABC system (EC 3.6.3.17), encoded by WP_009526857.1 and WP_009526858.1 and WP_009526859.1.
- Phosphoenolpyruvate [cytosol] + Galactitol [extracellular space] => Galactitol 1-phosphate [cytosol] + Pyruvate [cytosol]. Galactitol transport via PEP:Pyr PTS, no gene assigned.
- Phosphoenolpyruvate [cytosol] + D-Glucosamine [extracellular space] => D-Glucosamine 6-phosphate [cytosol] + Pyruvate [cytosol]. D-glucosamine transport via PEP:Pyr PTS, encoded by WP_009526534.1 and WP_009526776.1 and WP_009527539.1.
- ATP [cytosol] + H2O [cytosol] + L-Glutamate [extracellular space] => ADP [cytosol] + L-Glutamate [cytosol] + H+ [cytosol] + Phosphate [cytosol]. L-glutamate transport via ABC system (EC 3.6.3.21), encoded by WP_009527337.1 and WP_009527338.1.
- L-Glutamate [extracellular space] + H+ [extracellular space] <=> L-Glutamate [cytosol] + H+ [cytosol]. L glutamate transport via proton symport  reversible, encoded by WP_009527960.1 or WP_009528225.1.
- L-Glutamate [extracellular space] + Sodium [extracellular space] => L-Glutamate [cytosol] + Sodium [cytosol]. Na+/glutamate symport, encoded by WP_009527008.1 or WP_009527960.1.
- ATP [cytosol] + H2O [cytosol] + Glycine betaine [extracellular space] => ADP [cytosol] + Glycine betaine [cytosol] + H+ [cytosol] + Phosphate [cytosol]. Glycine betaine transport via ABC system, encoded by WP_009524769.1 and WP_009526558.1 and WP_009526559.1 and WP_009526560.1.
- Glycine betaine [extracellular space] + H+ [extracellular space] <=> Glycine betaine [cytosol] + H+ [cytosol]. Glycine betaine transport via proton symport, reversible, encoded by WP_009527586.1.
- H+ [periplasm] + Hexadecanoate (n-C16:0) [periplasm] => H+ [cytosol] + Hexadecanoate (n-C16:0) [cytosol]. Hexadecanoate transport via proton symport, no gene assigned.
- H+ [extracellular space] + L-Histidine [extracellular space] <=> H+ [cytosol] + L-Histidine [cytosol]. L histidine reversible transport via proton symport, no gene assigned.
- ATP [cytosol] + H2O [cytosol] + L-Isoleucine [extracellular space] => ADP [cytosol] + H+ [cytosol] + L-Isoleucine [cytosol] + Phosphate [cytosol]. L-isoleucine transport via ABC system, encoded by WP_009528113.1 and WP_009528114.1 and WP_009528115.1 and WP_009528116.1 and WP_009528117.1.
- H+ [extracellular space] + L-Isoleucine [extracellular space] <=> H+ [cytosol] + L-Isoleucine [cytosol]. L isoleucine reversible transport via proton symport, encoded by WP_009526634.1.
- ATP [cytosol] + H2O [cytosol] + L-Leucine [extracellular space] => ADP [cytosol] + H+ [cytosol] + L-Leucine [cytosol] + Phosphate [cytosol]. L-leucine transport via ABC system, encoded by WP_009528113.1 and WP_009528114.1 and WP_009528115.1 and WP_009528116.1 and WP_009528117.1.
- H+ [extracellular space] + L-Leucine [extracellular space] <=> H+ [cytosol] + L-Leucine [cytosol]. L leucine reversible transport via proton symport, encoded by WP_009526634.1.
- L-Lactate [cytosol] + Sodium [cytosol] + 2 H+ [extracellular space] + L-Malate [extracellular space] => 2 H+ [cytosol] + L-Malate [cytosol] + L-Lactate [extracellular space] + Sodium [extracellular space]. Malate HNa lactate antiporter, encoded by WP_009527968.1.
- ATP [cytosol] + H2O [cytosol] + L-Methionine [extracellular space] => ADP [cytosol] + H+ [cytosol] + L-Methionine [cytosol] + Phosphate [cytosol]. L-methionine transport via ABC system, encoded by WP_009527865.1 and WP_009527889.1 and WP_009527890.1.
- ATP [cytosol] + H2O [cytosol] + L methionine R oxide [extracellular space] => ADP [cytosol] + H+ [cytosol] + Phosphate [cytosol] + L methionine R oxide [cytosol]. L methionine R oxide transport via ABC system, encoded by WP_009527865.1 and WP_009527889.1 and WP_009527890.1.
- Magnesium [extracellular space] => Magnesium [cytosol]. Magnesium transport in/out via permease (no H+), encoded by WP_009526894.1 or WP_009528259.1.
- ATP [cytosol] + H2O [cytosol] + Mn2+ [extracellular space] => ADP [cytosol] + H+ [cytosol] + Mn2+ [cytosol] + Phosphate [cytosol]. Manganese transport via ABC system (EC 3.6.3.35), encoded by WP_009527359.1 and WP_009527360.1 and WP_009527361.1 and WP_009527362.1.
- ATP [cytosol] + H2O [cytosol] + Molybdate [extracellular space] => ADP [cytosol] + H+ [cytosol] + Molybdate [cytosol] + Phosphate [cytosol]. Molybdate transport via ABC system (EC 3.6.3.29), encoded by WP_009526237.1 and WP_009528003.1 and WP_009528004.1.
- Sodium [cytosol] + 2 H+ [extracellular space] => 2 H+ [cytosol] + Sodium [extracellular space]. Sodium proton antiporter (H:NA is 2), encoded by WP_009527995.1.
- ATP [cytosol] + H2O [cytosol] + Nickel [extracellular space] => ADP [cytosol] + H+ [cytosol] + Nickel [cytosol] + Phosphate [cytosol]. Nickel transport via ABC system (EC 3.6.3.24), encoded by WP_009527477.1 and WP_009527478.1 and WP_009527479.1 and WP_009527480.1 and WP_009527887.1.
- H+ [periplasm] + Octadecanoate (n-C18:0) [periplasm] => H+ [cytosol] + Octadecanoate (n-C18:0) [cytosol]. Octadecanoate transport via proton symport, no gene assigned.
- H+ [periplasm] + Octadecenoate (n-C18:1) [periplasm] => H+ [cytosol] + Octadecenoate (n-C18:1) [cytosol]. Octadecenoate transport via proton symport, no gene assigned.
- 3 Sodium [extracellular space] + Phosphate [extracellular space] => 3 Sodium [cytosol] + Phosphate [cytosol]. Phosphate transport in/out via three Na+ symporter, encoded by WP_009526982.1.
- ATP [cytosol] + H2O [cytosol] + L-Proline [extracellular space] => ADP [cytosol] + H+ [cytosol] + Phosphate [cytosol] + L-Proline [cytosol]. L-proline transport via ABC system, encoded by WP_009524769.1 and WP_009526558.1 and WP_009526559.1 and WP_009526560.1.
- ATP [cytosol] + H2O [cytosol] + Putrescine [extracellular space] => ADP [cytosol] + H+ [cytosol] + Phosphate [cytosol] + Putrescine [cytosol]. Putrescine transport via ABC system (EC 3.6.3.31), encoded by WP_009527372.1 and WP_009528140.1 and WP_009528141.1 and WP_009528142.1.
- H+ [extracellular space] + Raffinose [extracellular space] => H+ [cytosol] + Raffinose [cytosol]. Raffinose transport in via proton symport, no gene assigned.
- ATP [cytosol] + H2O [cytosol] + D-Ribose [cytosol] => ADP [cytosol] + H+ [cytosol] + Phosphate [cytosol] + D-Ribose [extracellular space]. D ribose transport out via ABC system, no gene assigned.
- H+ [extracellular space] + Riboflavin [extracellular space] => H+ [cytosol] + Riboflavin [cytosol]. Riboflavin transport in via proton symport, encoded by WP_009527643.1.
- 3 H+ [cytosol] + NAD+ [cytosol] + Ferredoxin (reduced form 4:2) [cytosol] => NADH [cytosol] + 2 H+ [extracellular space] + Ferredoxin (oxidized form 4:2) [cytosol]. Ferredoxin:NAD oxidoreductase ( 2 protons traslocation), encoded by WP_009525486.1 and WP_009527760.1 and WP_009527761.1 and WP_009527762.1 and WP_009527763.1 and WP_009527765.1.
- Sulfur [extracellular space] <=> Sulfur [cytosol]. Sulfur diffusion, spontaneous (no gene).
- ATP [cytosol] + H2O [cytosol] + Taurine [extracellular space] => ADP [cytosol] + H+ [cytosol] + Phosphate [cytosol] + Taurine [cytosol]. Taurine transport via ABC system (EC 3.6.3.36), encoded by WP_009527782.1 and WP_009527804.1 and WP_009527805.1.
- H+ [extracellular space] + L-Tryptophan [extracellular space] <=> H+ [cytosol] + L-Tryptophan [cytosol]. L tryptophan reversible transport via proton symport, encoded by WP_009527666.1.
- H+ [periplasm] + Tetradecanoate (n-C14:0) [periplasm] => H+ [cytosol] + Tetradecanoate (n-C14:0) [cytosol]. Tetradecanoate transport via proton symport, no gene assigned.
- ATP [cytosol] + H2O [cytosol] + L-Valine [extracellular space] => ADP [cytosol] + H+ [cytosol] + Phosphate [cytosol] + L-Valine [cytosol]. L-valine transport via ABC system, encoded by WP_009528113.1 and WP_009528114.1 and WP_009528115.1 and WP_009528116.1 and WP_009528117.1.
- H+ [extracellular space] + L-Valine [extracellular space] <=> H+ [cytosol] + L-Valine [cytosol]. L valine reversible transport via proton symport, encoded by WP_009526634.1.
- H+ [extracellular space] + Xanthine [extracellular space] => H+ [cytosol] + Xanthine [cytosol]. Xanthine transport in via proton symport, encoded by WP_009527902.1.
- ATP [cytosol] + H2O [cytosol] + Zinc [extracellular space] => ADP [cytosol] + H+ [cytosol] + Phosphate [cytosol] + Zinc [cytosol]. Zinc transport via ABC system (EC 3.6.3.5), no gene assigned.
- ATP [cytosol] + H2O [cytosol] + Cu2+ [extracellular space] => ADP [cytosol] + Cu2+ [cytosol] + H+ [cytosol] + Phosphate [cytosol]. Copper transport via ABC system (EC 3.6.3.4), no gene assigned.
- ATP [cytosol] + Cu2+ [cytosol] + H2O [cytosol] => ADP [cytosol] + H+ [cytosol] + Phosphate [cytosol] + Cu2+ [extracellular space]. Copper export via ATPase (EC 3.6.3.4), encoded by WP_009526547.1.

Genes: WP_009528113.1, WP_009528114.1, WP_009528115.1, WP_009528116.1, WP_009528117.1, WP_009527650.1, WP_009526860.1, WP_009527640.1, WP_009524769.1, WP_009526558.1, WP_009526559.1, WP_009526560.1, WP_009528314.1, WP_009528315.1, WP_009528316.1, WP_009526547.1, WP_009527130.1, WP_009527645.1, WP_009527646.1, WP_009527647.1, WP_009527648.1, WP_009527356.1, WP_009527355.1, WP_009527573.1, WP_009526857.1, WP_009526858.1, WP_009526859.1, WP_009526534.1, WP_009526776.1, WP_009527539.1, WP_009527337.1, WP_009527338.1, WP_009527960.1, WP_009528225.1, WP_009527008.1, WP_009527586.1, WP_009526634.1, WP_009527968.1, WP_009527865.1, WP_009527889.1, WP_009527890.1, WP_009526894.1, WP_009528259.1, WP_009527359.1, WP_009527360.1, WP_009527361.1, WP_009527362.1, WP_009526237.1, WP_009528003.1, WP_009528004.1, WP_009527995.1, WP_009527477.1, WP_009527478.1, WP_009527479.1, WP_009527480.1, WP_009527887.1, WP_009526982.1, WP_009527372.1, WP_009528140.1, WP_009528141.1, WP_009528142.1, WP_009527643.1, WP_009525486.1, WP_009527760.1, WP_009527761.1, WP_009527762.1, WP_009527763.1, WP_009527765.1, WP_009527782.1, WP_009527804.1, WP_009527805.1, WP_009527666.1, WP_009527902.1

Subsystem: Transport